Fructose and mannose metabolism in Sutterella megalosphaeroides
Subsystem of 2259134.3 (emmamglass/ProbioticsAndWomensHealth), a genome-scale metabolic model of Sutterella megalosphaeroides. It holds 8 reactions and 12 genes.
The model file names no subsystems; reactions are grouped by the subsystem or pathway that their identifiers have in BiGG, VMH, KEGG or MetaCyc, so a group may be only a fragment of its pathway.
The model names genes by KEGG entries, such as paej:H70737_01640. These are probably homologs, not this organism's own genes.

1. Mannose-1-Phosphate Guanylyltransferase, EC 2.7.7.13
   D-Mannose1-phosphate + GTP => PPi + GDP-mannose  (cytosol)
   Genes: paej:H70737_01640 or pis:Pisl_1489 or ful:C4N20_04100 or clg:Calag_0463

2. L-Fuculose-1-Phosphate Lactaldehyde-Lyase, EC 4.1.2.17
   L-Fuculose1-phosphate <=> L-Lactaldehyde + Glycerone-phosphate  (cytosol)
   Genes: sutt:SUTMEG_00790

3. D-Fructose 1-phosphate D-glyceraldehyde-3-phosphate-lyase, EC 4.1.2.13
   D-fructose-1-phosphate <=> D-Glyceraldehyde + Glycerone-phosphate  (cytosol)
   Genes: sutt:SUTMEG_20470

4. Protein-N(pai)-phosphohistidine:sugar N(pai)-phosphotransferase, EC 2.7.1.69
   beta-D-Mannose + Protein N-pros-phosphohistidine <=> D-mannose-6-phosphate + Protein histidine  (cytosol)
   Genes: sutt:SUTMEG_01700 or lzh:D1B17_12095

5. D-Mannose 6-phosphate 1,6-phosphomutase, EC 5.4.2.8
   D-Mannose1-phosphate <=> D-mannose-6-phosphate  (cytosol)
   Genes: sutt:SUTMEG_00480

6. Protein-N(pai)-phosphohistidine:sugar N(pai)-phosphotransferase, EC 2.7.1.69
   D-Fructose + Protein N-pros-phosphohistidine <=> D-fructose-1-phosphate + Protein histidine  (cytosol)
   Genes: sff:FOB90_09725

7. Protein-N(pai)-phosphohistidine:sugar N(pai)-phosphotransferase, EC 2.7.1.69
   D-Mannitol + Protein N-pros-phosphohistidine <=> 1-O-phosphonato-D-mannitol + Protein histidine  (cytosol)
   Genes: dat:HRM2_08670

8. D-Allose-6-Phosphate Aldose-Ketose-Isomerase, EC 5.3.1.-
   D-Allose 6-phosphate <=> Allulose 6-phosphate  (cytosol)
   Genes: pcay:FRD00_24375

Genes: paej:H70737_01640, pis:Pisl_1489, ful:C4N20_04100, clg:Calag_0463, sutt:SUTMEG_00790, sutt:SUTMEG_01700, lzh:D1B17_12095, sff:FOB90_09725, dat:HRM2_08670, pcay:FRD00_24375, sutt:SUTMEG_20470, sutt:SUTMEG_00480